CDP-diacylglycerol biosynthesis in Streptomyces pristinaespiralis ATCC 25486

Class: Phospholipid metabolism. Proteins placed by automatic annotation (unreviewed entries).

Sub-pathway: CDP-diacylglycerol from sn-glycerol 3-phosphate
Step 3 of 3: phosphatidate cytidylyltransferase (EC 2.7.7.41). Genes: SSDG_04047 (B5HFK7)
  a 1,2-diacyl-sn-glycero-3-phosphate + CTP + H(+) = a CDP-1,2-diacyl-sn-glycerol + diphosphate [RHEA:16229]
